One subsystem of AGORA2 Prevotella oris F0302, a genome-scale metabolic model of Prevotella oris F0302, version 2.01: 11 reactions and 10 genes.
Reactions are grouped by the subsystem they have in other AGORA2 strains.

- D-ribulose 5-phosphate(2-) ⇌ D-Arabinose 5-phosphate in the cytoplasm. arabinose-5-phosphate isomerase (EC 5.3.1.13), encoded by HMPREF0971_RS05090.
- L-arabinose ⇌ L-Ribulose in the cytoplasm. L-arabinose isomerase (EC 5.3.1.4), encoded by HMPREF0971_RS11250.
- D-glucuronate ⇌ D-Fructuronate in the cytoplasm. glucuronate isomerase (D-glucuronate) (EC 5.3.1.12), encoded by HMPREF0971_RS05595.
- D-Mannonate + NAD+ ⇌ D-Fructuronate + H+ + NADH in the cytoplasm. Mannonate oxidoreductase (EC 1.1.1.57), encoded by HMPREF0971_RS09360.
- D-Galacturonate ⇌ D-Tagaturonate in the cytoplasm. glucuronate isomerase (D-galacturonate) (EC 5.3.1.12), encoded by HMPREF0971_RS05595.
- D-Altronate + NAD+ ⇌ H+ + NADH + D-Tagaturonate in the cytoplasm. tagaturonate reductase (EC 1.1.1.58), encoded by HMPREF0971_RS11055.
- D-Mannonate → 2-Dehydro-3-deoxy-D-gluconate + H2O in the cytoplasm. D-mannonate hydrolyase (EC 4.2.1.8), encoded by HMPREF0971_RS09365.
- 2-Dehydro-3-deoxy-D-gluconate + ATP → 2-Dehydro-3-deoxy-D-gluconate 6-phosphate + ADP + H+ in the cytoplasm. 2-dehydro-3-deoxygluconokinase (EC 2.7.1.178, 2.7.1.45), encoded by HMPREF0971_RS11775 or HMPREF0971_RS08220.
- L-Ribulose 5-phosphate ⇌ D-xylulose 5-phosphate(2-) in the cytoplasm. L-ribulose-phosphate 4-epimerase (EC 5.1.3.4), encoded by HMPREF0971_RS11255.
- ATP + L-xylulose ⇌ ADP + H+ + L-Xylulose 1-phosphate in the cytoplasm. Rhamnulokinase (EC 2.7.1.5), encoded by HMPREF0971_RS13535.
- aldehydo-D-xylose ⇌ D-xylulose in the cytoplasm. xylose isomerase (EC 5.3.1.5), no gene assigned.

Genes: HMPREF0971_RS05090, HMPREF0971_RS11250, HMPREF0971_RS11775, HMPREF0971_RS08220, HMPREF0971_RS05595, HMPREF0971_RS09360, HMPREF0971_RS09365, HMPREF0971_RS11255, HMPREF0971_RS13535, HMPREF0971_RS11055

Subsystem: Pentose and glucuronate interconversions